AGORA2 Parabacteroides gordonii DSM 23371, a genome-scale metabolic model of Parabacteroides gordonii DSM 23371: subsystems with one or two reactions
Reactions are grouped by the subsystem they have in other AGORA2 strains.

Ascorbate and aldarate metabolism
1. 2-Dehydro-3-deoxy-L-arabinonate hydro-lyase, EC 4.2.1.43
   2-Dehydro-3-deoxy-L-pentonate → 2,5-Dioxopentanoate + H2O  (cytoplasm)
   Genes: g.207225.CDS.4990
2. galactarate dehydratase, EC 4.2.1.42
   D-Galactarate → 5-Dehydro-4-deoxy-D-glucarate + H2O  (cytoplasm)
   Genes: g.207225.CDS.2883 or g.207225.CDS.850 or g.207225.CDS.4715

Aminobenzoate degradation
1. 4 hydroxybenzoate carboxy lyase phenol forming
   4-hydroxybenzoate + H+ ⇌ CO2 + Phenol  (cytoplasm)
   Genes: g.207225.CDS.2986
2. 4-Nitrophenyl phosphate phosphohydrolase, EC 3.1.3.1, 3.1.3.2, 3.1.3.41
   4-nitrophenyl phosphate(2-) + H2O → H+ + phosphate + 4-Hydroxynitrobenzene, p-Nitrophenol  (cytoplasm)
   Genes: g.207225.CDS.3498 or g.207225.CDS.5153

Methane metabolism
1. 6-phospho-3-hexuloisomerase, EC 5.3.1.27
   D-arabino-6-Phospho-hex-3-ulose ⇌ D-Fructose 6-phosphate  (cytoplasm)
   Genes: g.207225.CDS.4889

Beta-alanine metabolism
1. Aminobutyraldehyde Dehydrogenase, EC 1.2.1.-, 1.2.1.19, 1.2.1.3
   4-Aminobutanal + H2O + NAD+ → 4-Aminobutanoate + 2 H+ + NADH  (cytoplasm)
   Genes: g.207225.CDS.1739
2. Aspartate 1-Decarboxylase, EC 4.1.1.11, 4.1.1.15
   L-aspartate + H+ → beta-alanine + CO2  (cytoplasm)
   Genes: g.207225.CDS.2410 or g.207225.CDS.1927

Butanoate metabolism
1. acetoin dehydrogenase complex, EC 2.3.1.190
   (R)-Acetoin + CoA + NAD+ ⇌ Acetaldehyde + Acetyl-CoA + H+ + NADH  (cytoplasm)
   Genes: g.207225.CDS.479 and g.207225.CDS.96 and g.207225.CDS.96 and g.207225.CDS.700

Phosphonate and phosphinate metabolism
1. 2 aminoethylphosphonate pyruvate transaminase, EC 2.6.1.37
   (2-Aminoethyl)phosphonate + Pyruvate → L-alanine + Phosphonoacetaldehyde  (cytoplasm)
   Genes: g.207225.CDS.2706

Glutathione metabolism
1. Alanyl Aminopeptidase (Cys-Gly), EC 3.4.11.1, 3.4.11.2, 3.4.11.23, 3.4.13.-, 3.4.13.18
   L-cysteinylglycine + H2O → L-cysteine + Glycine  (cytoplasm)
   Genes: g.207225.CDS.3217 or g.207225.CDS.3569 or g.207225.CDS.581 or g.207225.CDS.2557 or g.207225.CDS.2063 or g.207225.CDS.3766 or g.207225.CDS.3766

Benzoate degradation
1. 4-carboxymuconolactone decarboxylase, EC 4.1.1.44
   2-Carboxy-2,5-dihydro-5-oxofuran-2-acetate + H+ → 5-Oxo-4,5-dihydrofuran-2-acetate + CO2  (cytoplasm)
   Genes: g.207225.CDS.4217

Cholesterol metabolism
1. Dimethylallyltranstransferase, EC 2.5.1.1
   Dimethylallyl diphosphate + Isopentenyl diphosphate → Geranyl diphosphate + Diphosphate  (cytoplasm)
   Genes: unknown gene and (g.207225.CDS.755 or g.207225.CDS.1616) and unknown genes
2. Geranyltranstransferase, EC 2.5.1.10
   Geranyl diphosphate + Isopentenyl diphosphate → Farnesyl diphosphate + Diphosphate  (cytoplasm)
   Genes: (g.207225.CDS.755 or g.207225.CDS.1616) and unknown genes

Nucleotide sugar metabolism
1. Glucose-1-Phosphate Thymidylyltransferase, EC 2.7.7.24
   dTTP + D-Glucose 1-phosphate + H+ → dTDP-glucose(2-) + Diphosphate  (cytoplasm)
   Genes: g.207225.CDS.4226
2. DTDPglucose 4, 6-Dehydratase, EC 4.2.1.46
   dTDP-glucose(2-) → dTDP-4-dehydro-6-deoxy-alpha-D-glucose(2-) + H2O  (cytoplasm)
   Genes: g.207225.CDS.2883 or g.207225.CDS.850 or g.207225.CDS.4715

tRNA Charging
1. Glutamyl-tRNA synthetase, EC 6.1.1.17
   ATP + L-glutamate + tRNA (Glu) → AMP + L-Glutamyl-tRNA(Glu) + Diphosphate  (cytoplasm)
   Genes: g.207225.CDS.2447

Tetrahydrobiopterin metabolism
1. GTP Cyclohydrolase I, EC 3.5.4.16
   GTP + H2O → 7,8-dihydroneopterin 3-triphosphate(4-) + Formate + H+  (cytoplasm)
   Genes: g.207225.CDS.4765

Miscellaneous
1. Carboxylic Acid Dissociation, EC 4.2.1.1
   CO2 + H2O ⇌ H+ + Bicarbonate  (cytoplasm)
   Genes: g.207225.CDS.4414
2. Peroxidase (Multiple Substrates), EC 1.11.1.21, 1.11.1.6, 1.11.1.7
   Hydrogen peroxide + methanol → formaldehyde + 2 H2O  (cytoplasm)
   Genes: g.207225.CDS.5248

Drug metabolism
1. H+/K+ Gastric/Non-Gastric P-ATPase And ABC ATPase, periplasmatic, EC 3.6.3.10, 3.6.3.12
   ATP [cytoplasm] + H2O [cytoplasm] + potassium [periplasm] → ADP [cytoplasm] + H+ [periplasm] + potassium [cytoplasm] + phosphate [cytoplasm]

Squalene and cholesterol synthesis
1. Isopentenyl-Diphosphate D-Isomerase, EC 5.3.3.2
   Isopentenyl diphosphate ⇌ Dimethylallyl diphosphate  (cytoplasm)
   Genes: g.207225.CDS.4947
2. Mevalonate Kinase (ATP) Cytosol
   ATP + (R)-mevalonate → (R)-5-phosphonatomevalonate(3-) + ADP + H+  (cytoplasm)
   Genes: g.207225.CDS.2365 or g.207225.CDS.3781 or g.207225.CDS.2586

O-glycan degradation
1. Sialidase, Cytosol (Neu2)
   GT1b + H2O → N-acetylneuraminate + GD1b  (cytoplasm)
   Genes: g.207225.CDS.1658 or g.207225.CDS.4304 or g.207225.CDS.2159 or g.207225.CDS.453 or g.207225.CDS.1203 or g.207225.CDS.3886 or g.207225.CDS.4392 or g.207225.CDS.1985

Aminophosphonate metabolism
1. phosphonoacetaldehyde hydrolase, EC 3.11.1.1
   H2O + Phosphonoacetaldehyde → Acetaldehyde + phosphate  (cytoplasm)
   Genes: g.207225.CDS.2203

Heme synthesis
1. protoporphyrin hydrolase, EC 1.3.3.4
   3 O2 + 2 Protoporphyrinogen IX → 6 H2O + 2 Protoporphyrin  (cytoplasm)
   Genes: g.207225.CDS.1291

Vitamin A metabolism
1. Retinol Dehydrogenase (All-Trans), EC 1.1.1.1, 1.1.1.105
   NAD+ + All-trans-Retinol ⇌ H+ + NADH + All-trans-Retinal  (cytoplasm)
   Genes: g.207225.CDS.1620 or g.207225.CDS.1994 or g.207225.CDS.1141

Lipoate metabolism
1. RE1944, EC 2.3.1.65
   ATP + Lipoate ⇌ lipoyl-AMP(1-) + Diphosphate  (cytoplasm)
   Genes: g.207225.CDS.335

Carbon fixation in photosynthetic organisms
1. Sedoheptulose 1,7-bisphosphate 1-phosphohydrolase
   H2O + Sedoheptulose 1,7-bisphosphate → phosphate + Sedoheptulose 7-phosphate  (cytoplasm)
   Genes: g.207225.CDS.856 or g.207225.CDS.5272

Sulfur metabolism
1. Sulfate adenyltransferase, EC 2.7.7.4
   ATP + GTP + H2O + sulfate → 5-adenylyl sulfate(2-) + GDP + phosphate + Diphosphate  (cytoplasm)
   Genes: g.207225.CDS.895 and g.207225.CDS.209
2. Thioredoxin reductase (EC 1.8.1.9)
   H+ + NADPH + Oxidized thioredoxin ⇌ NADP+ + Reduced thioredoxin  (cytoplasm)
   Genes: g.207225.CDS.1346

Steroid metabolism
1. Steryl-Sulfatase, EC 3.1.6.2
   3beta-hydroxyandrost-5-en-17-one 3-sulfate(1-) + H2O → 3beta-hydroxyandrost-5-en-17-one + H+ + sulfate  (cytoplasm)
   Genes: g.207225.CDS.1698 or g.207225.CDS.1942 or g.207225.CDS.4819
2. Steryl-Sulfatase, EC 3.1.6.2
   estrone 3-sulfate(1-) + H2O → Estrone cytosol + H+ + sulfate  (cytoplasm)
   Genes: g.207225.CDS.2639

Bile acid synthesis
1. Alcohol Dehydrogenase Bile Acid Biosynthesis
   NAD+ + 5beta-cholestane-3alpha,7alpha,26-triol ⇌ H+ + NADH + 3alpha,7alpha-dihydroxy-5beta-cholestan-26-al  (cytoplasm)
   Genes: g.207225.CDS.1141 or g.207225.CDS.1620 or g.207225.CDS.1994